# Amino sugar and nucleotide sugar metabolism - Winslowiella toletana
KEGG pathway eto00520
Organism: Winslowiella toletana (Prokaryotes > Bacteria > Enterobacteria > Winslowiella)
The steps and any description are KEGG's general ones. This genome's genes are matched to them by orthology.
Class: Metabolism > Glycan biosynthesis and metabolism

## UDP-MurNAc biosynthesis, Fru-6P => UDP-MurNAc (module M00995, complete in this genome)
(1) D-Fructose 6-phosphate => D-Glucosamine 6-phosphate. L-Glutamine + D-Fructose 6-phosphate <=> L-Glutamate + D-Glucosamine 6-phosphate (R00768, EC 2.6.1.16). Catalysed by glutamine---fructose-6-phosphate transaminase (isomerizing): glmS (RIN69_22275).
(2) D-Glucosamine 6-phosphate <=> alpha-D-Glucosamine 1-phosphate. alpha-D-Glucosamine 1-phosphate <=> D-Glucosamine 6-phosphate (R02060, EC 5.4.2.10). Catalysed by phosphoglucosamine mutase: glmM (RIN69_02580).
(3) alpha-D-Glucosamine 1-phosphate => N-Acetyl-alpha-D-glucosamine 1-phosphate. Acetyl-CoA + alpha-D-Glucosamine 1-phosphate <=> CoA + N-Acetyl-alpha-D-glucosamine 1-phosphate (R05332, EC 2.3.1.157). Catalysed by bifunctional UDP-N-acetylglucosamine pyrophosphorylase / glucosamine-1-phosphate N-acetyltransferase: glmU (RIN69_22270).
(4) N-Acetyl-alpha-D-glucosamine 1-phosphate => UDP-N-acetyl-alpha-D-glucosamine. UTP + N-Acetyl-alpha-D-glucosamine 1-phosphate <=> Diphosphate + UDP-N-acetyl-alpha-D-glucosamine (R00416, EC 2.7.7.23). Catalysed by bifunctional UDP-N-acetylglucosamine pyrophosphorylase / glucosamine-1-phosphate N-acetyltransferase: glmU.
(5) UDP-N-acetyl-alpha-D-glucosamine => UDP-N-acetyl-3-(1-carboxyvinyl)-D-glucosamine. Phosphoenolpyruvate + UDP-N-acetyl-alpha-D-glucosamine <=> UDP-N-acetyl-3-(1-carboxyvinyl)-D-glucosamine + Orthophosphate (R00660, EC 2.5.1.7). Catalysed by UDP-N-acetylglucosamine 1-carboxyvinyltransferase: murA (RIN69_02515).
(6) UDP-N-acetyl-3-(1-carboxyvinyl)-D-glucosamine => UDP-N-acetylmuramate. UDP-N-acetylmuramate + NAD+ <=> UDP-N-acetyl-3-(1-carboxyvinyl)-D-glucosamine + NADH + H+ (R03191, EC 1.3.1.98). Catalysed by UDP-N-acetylmuramate dehydrogenase: murB (RIN69_21080). Alternatively: UDP-N-acetylmuramate + NADP+ <=> UDP-N-acetyl-3-(1-carboxyvinyl)-D-glucosamine + NADPH + H+ (R03192, EC 1.3.1.98). Catalysed by UDP-N-acetylmuramate dehydrogenase: murB.

## UDP-Glc biosynthesis, Glc => UDP-Glc (module M00549, complete in this genome)
(1) alpha-D-Glucose => alpha-D-Glucose 6-phosphate. ATP + alpha-D-Glucose <=> ADP + alpha-D-Glucose 6-phosphate (R01786, EC 2.7.1.2). Catalysed by glucokinase: glk (RIN69_16140).
(2) alpha-D-Glucose 6-phosphate <=> D-Glucose 1-phosphate. D-Glucose 1-phosphate <=> alpha-D-Glucose 6-phosphate (R00959, EC 5.4.2.2). Catalysed by phosphoglucomutase: pgm (RIN69_06945).
(3) D-Glucose 1-phosphate <=> UDP-glucose. UTP + D-Glucose 1-phosphate <=> Diphosphate + UDP-glucose (R00289, EC 2.7.7.9). Catalysed by UTP--glucose-1-phosphate uridylyltransferase: galU (RIN69_12700), galF (RIN69_14805).

## UDP-Gal biosynthesis, Gal => UDP-Gal (module M00554, complete in this genome)
(1) alpha-D-Galactose => alpha-D-Galactose 1-phosphate. ATP + alpha-D-Galactose <=> ADP + alpha-D-Galactose 1-phosphate (R01092, EC 2.7.1.6). Catalysed by galactokinase: galK (RIN69_07425).
(2) alpha-D-Galactose 1-phosphate <=> UDP-alpha-D-galactose. UDP-glucose + alpha-D-Galactose 1-phosphate <=> D-Glucose 1-phosphate + UDP-alpha-D-galactose (R00955, EC 2.7.7.12). Catalysed by UDPglucose--hexose-1-phosphate uridylyltransferase: galT (RIN69_07430).

## UDP-GlcA/GalA biosynthesis, UDP-Glc => UDP-GlcA => UDP-GalA (module M00999, complete in this genome)
(1) UDP-glucose => UDP-glucuronate. UDP-glucose + H2O + 2 NAD+ <=> UDP-glucuronate + 2 NADH + 2 H+ (R00286, EC 1.1.1.22). Catalysed by UDPglucose 6-dehydrogenase: RIN69_12695.
(2) UDP-glucuronate <=> UDP-D-galacturonate (R01385, EC 5.1.3.6). Catalysed by UDP-glucuronate 4-epimerase: RIN69_12690.

## Further reactions
- 1,6-Anhydro-N-acetyl-beta-muramate => N-Acetylmuramic acid 6-phosphate. ATP + 1,6-Anhydro-N-acetyl-beta-muramate + H2O <=> ADP + N-Acetylmuramic acid 6-phosphate (R12755, EC 2.7.1.170). Catalysed by anhydro-N-acetylmuramic acid kinase: anmK (RIN69_10835).
- N-Acetyl-D-glucosamine => N-Acetyl-D-glucosamine 6-phosphate. ATP + N-Acetyl-D-glucosamine <=> ADP + N-Acetyl-D-glucosamine 6-phosphate (R01201, EC 2.7.1.59). Catalysed by N-acetylglucosamine kinase: nagK (RIN69_09565).
- D-Fructose 6-phosphate <=> D-Mannose 6-phosphate. D-Mannose 6-phosphate <=> D-Fructose 6-phosphate (R00772, EC 5.3.1.8). Catalysed by mannose-6-phosphate isomerase: manA (RIN69_11090).
- UDP-glucose <=> UDP-alpha-D-galactose (R00291, EC 5.1.3.2). Catalysed by UDP-glucose 4-epimerase: galE (RIN69_14800), galE (RIN69_21835).
- D-Glucosamine 6-phosphate => D-Fructose 6-phosphate. D-Glucosamine 6-phosphate + H2O <=> D-Fructose 6-phosphate + Ammonia (R00765, EC 3.5.99.6). Catalysed by glucosamine-6-phosphate deaminase: nagB (RIN69_06900).
- UDP-N-acetyl-alpha-D-glucosamine <=> UDP-N-acetyl-D-mannosamine (R00420, EC 5.1.3.14). Catalysed by UDP-N-acetylglucosamine 2-epimerase (non-hydrolysing): wecB (RIN69_21400).
- Chitin => N-Acetyl-D-glucosamine. Chitin + H2O <=> N-Acetyl-D-glucosamine + Chitin (R01206, EC 3.2.1.14). Catalysed by chitinase: RIN69_03935, RIN69_03940.
- N-Acetyl-D-glucosamine 6-phosphate => D-Glucosamine 6-phosphate. N-Acetyl-D-glucosamine 6-phosphate + H2O <=> D-Glucosamine 6-phosphate + Acetate (R02059, EC 3.5.1.25). Catalysed by N-acetylglucosamine-6-phosphate deacetylase: nagA (RIN69_06895).
- N-Acetyl-D-glucosamine => N-Acetyl-D-glucosamine 6-phosphate. Protein N(pi)-phospho-L-histidine + N-Acetyl-D-glucosamine <=> Protein histidine + N-Acetyl-D-glucosamine 6-phosphate (R05199, EC 2.7.1.193). Catalysed by sugar PTS system EIIA component: crr (RIN69_16265); N-acetylglucosamine PTS system EIICBA or EIICB component: nagE (RIN69_06905).
- Chitin => Chitobiose. Chitin + H2O <=> Chitobiose + Chitin (R02334, EC 3.2.1.14). Catalysed by chitinase: RIN69_03935, RIN69_03940.
- Chitobiose => N-Acetyl-D-glucosamine. Chitobiose + H2O <=> 2 N-Acetyl-D-glucosamine (R00022, EC 3.2.1.52). Catalysed by beta-N-acetylhexosaminidase: nagZ (RIN69_09510), RIN69_18630; hexosaminidase: RIN69_02705, RIN69_06490.
- N-Acetylmuramic acid 6-phosphate <=> N-Acetyl-D-glucosamine 6-phosphate. (R)-Lactate + N-Acetyl-D-glucosamine 6-phosphate <=> N-Acetylmuramic acid 6-phosphate + H2O (R08555, EC 4.2.1.126). Catalysed by N-acetylmuramic acid 6-phosphate etherase: murQ (RIN69_20460).
- N-Acetylmuramate => N-Acetylmuramic acid 6-phosphate. N-Acetylmuramate + Protein N(pi)-phospho-L-histidine <=> N-Acetylmuramic acid 6-phosphate + Protein histidine (R08559, EC 2.7.1.192). Catalysed by sugar PTS system EIIA component: crr; N-acetylmuramic acid PTS system EIICB component: murP (RIN69_20455).
- alpha-D-Glucose 6-phosphate <=> beta-D-Fructose 6-phosphate (R02740, EC 5.3.1.9). Catalysed by glucose-6-phosphate isomerase: pgi (RIN69_20800).
- alpha-D-Glucose 6-phosphate <=> D-Fructose 6-phosphate (R13199, EC 5.3.1.9). Catalysed by glucose-6-phosphate isomerase: pgi.
- D-Glucose 1-phosphate <=> ADP-glucose. ATP + D-Glucose 1-phosphate <=> Diphosphate + ADP-glucose (R00948, EC 2.7.7.27). Catalysed by glucose-1-phosphate adenylyltransferase: glgC (RIN69_01455).
- D-Glucose 1-phosphate => dTDP-glucose. dTTP + D-Glucose 1-phosphate <=> Diphosphate + dTDP-glucose (R02328, EC 2.7.7.24). Catalysed by glucose-1-phosphate thymidylyltransferase: rfbA (RIN69_21385).
- D-Mannose => D-Mannose 6-phosphate. Protein N(pi)-phospho-L-histidine + D-Mannose <=> Protein histidine + D-Mannose 6-phosphate (R02630, EC 2.7.1.191). Catalysed by mannose PTS system EIIAB component: manX (RIN69_12955); mannose PTS system EIIC component: RIN69_12960; mannose PTS system EIID component: RIN69_12965.
- D-Fructose => D-Fructose 6-phosphate. ATP + D-Fructose <=> ADP + D-Fructose 6-phosphate (R00760, EC 2.7.1.4). Catalysed by fructokinase: RIN69_00760, mak (RIN69_05405).
- D-Glucose => alpha-D-Glucose 6-phosphate. Protein N(pi)-phospho-L-histidine + D-Glucose <=> Protein histidine + alpha-D-Glucose 6-phosphate (R02738, EC 2.7.1.199). Catalysed by sugar PTS system EIIA component: crr; glucose PTS system EIICB or EIICBA component: ptsG (RIN69_09475); maltose/glucose PTS system EIICB component: malX (RIN69_11075), RIN69_12360, RIN69_14620.

## Modules complete in this genome
- UDP-Glc biosynthesis, Glc => UDP-Glc (M00549)
- UDP-Gal biosynthesis, Gal => UDP-Gal (M00554)
- UDP-GlcNAc biosynthesis, prokaryotes, Fru-6P => UDP-GlcNAc (M00909)
- UDP-MurNAc biosynthesis, Fru-6P => UDP-MurNAc (M00995)
- UDP-GlcA/GalA biosynthesis, UDP-Glc => UDP-GlcA => UDP-GalA (M00999)
